# O-Antigen nucleotide sugar biosynthesis - Methylobacterium indicum
KEGG pathway mind00541
Organism: Methylobacterium indicum (Prokaryotes > Bacteria > Alphaproteobacteria > Methylobacterium)
Projected from a reference pathway through KEGG orthologs, so not all of it need apply to this organism.
Class: Metabolism > Glycan biosynthesis and metabolism

[dTDP-L-Rha biosynthesis, Glc-1P => dTDP-L-Rha (module M00793, complete in this genome)]
Step 1: D-Glucose 1-phosphate => dTDP-glucose. dTTP + D-Glucose 1-phosphate <=> Diphosphate + dTDP-glucose (R02328, EC 2.7.7.24). Catalysed by glucose-1-phosphate thymidylyltransferase: rmlA (mvi_00140).
Step 2: dTDP-glucose => dTDP-4-oxo-6-deoxy-D-glucose. dTDP-glucose <=> dTDP-4-oxo-6-deoxy-D-glucose + H2O (R06513, EC 4.2.1.46). Catalysed by dTDP-glucose 4,6-dehydratase: rffB (mvi_00160).
Step 3: dTDP-4-oxo-6-deoxy-D-glucose <=> dTDP-4-dehydro-beta-L-rhamnose (R06514, EC 5.1.3.13). Catalysed by dTDP-4-dehydrorhamnose 3,5-epimerase: mvi_00170.
Step 4: dTDP-4-dehydro-beta-L-rhamnose => dTDP-L-rhamnose. dTDP-L-rhamnose + NADP+ <=> dTDP-4-dehydro-beta-L-rhamnose + NADPH + H+ (R02777, EC 1.1.1.133). Catalysed by dTDP-4-dehydrorhamnose reductase: mvi_00150.

[GDP-L-Fuc biosynthesis, GDP-Man => GDP-L-Fuc (module M01016, complete in this genome)]
Step 1: GDP-mannose => GDP-4-dehydro-6-deoxy-D-mannose. GDP-mannose <=> GDP-4-dehydro-6-deoxy-D-mannose + H2O (R00888, EC 4.2.1.47). Catalysed by GDPmannose 4,6-dehydratase: gmd (mvi_16570).
Step 2: GDP-4-dehydro-6-deoxy-D-mannose => GDP-L-fucose. GDP-L-fucose + NADP+ <=> GDP-4-dehydro-6-deoxy-D-mannose + NADPH + H+ (R05692, EC 1.1.1.271). Catalysed by GDP-L-fucose synthase: fcl (mvi_16580).

[UDP-GalNAcA biosynthesis, UDP-GlcNAc => UDP-GalNAcA (module M01036, partly present)]
Step 1: UDP-N-acetyl-alpha-D-glucosamine => UDP-N-acetyl-2-amino-2-deoxy-D-glucuronate. UDP-N-acetyl-alpha-D-glucosamine + 2 NAD+ + H2O <=> UDP-N-acetyl-2-amino-2-deoxy-D-glucuronate + 2 NADH + 2 H+ (R00421, EC 1.1.1.136). Catalysed by UDP-N-acetyl-D-glucosamine/UDP-N-acetyl-D-galactosamine dehydrogenase: capL (mvi_20850); UDP-N-acetyl-D-glucosamine dehydrogenase: mvi_25390.
Step 2: UDP-N-acetyl-2-amino-2-deoxy-D-glucuronate <=> UDP-N-acetyl-D-galactosaminuronic acid. Reaction R08706. No gene is listed for this step.
Step 3: From the substrate of step 1: UDP-N-acetyl-alpha-D-glucosamine => UDP-N-acetyl-D-galactosamine. Reaction R00418. No gene is listed for this step.
Step 4: UDP-N-acetyl-D-galactosamine => UDP-N-acetyl-D-galactosaminuronic acid. UDP-N-acetyl-D-galactosamine + 2 NAD+ + H2O <=> UDP-N-acetyl-D-galactosaminuronic acid + 2 NADH + 2 H+ (R06894, EC 1.1.1.-). Catalysed by UDP-N-acetyl-D-glucosamine/UDP-N-acetyl-D-galactosamine dehydrogenase: capL.

[Further reactions]
UDP-glucose => UDP-glucuronate. UDP-glucose + H2O + 2 NAD+ <=> UDP-glucuronate + 2 NADH + 2 H+ (R00286, EC 1.1.1.22). Catalysed by UDPglucose 6-dehydrogenase: ugdH_1 (mvi_20860), ugdH_2 (mvi_28000).
D-Mannose 1-phosphate <=> GDP-mannose. GTP + D-Mannose 1-phosphate <=> Diphosphate + GDP-mannose (R00885, EC 2.7.7.13). Catalysed by mannose-1-phosphate guanylyltransferase / mannose-6-phosphate isomerase: manC (mvi_42360).
D-Glucose 1-phosphate <=> UDP-glucose. UTP + D-Glucose 1-phosphate <=> Diphosphate + UDP-glucose (R00289, EC 2.7.7.9). Catalysed by UTP--glucose-1-phosphate uridylyltransferase: galU (mvi_29370).
N-Acetyl-alpha-D-glucosamine 1-phosphate => UDP-N-acetyl-alpha-D-glucosamine. UTP + N-Acetyl-alpha-D-glucosamine 1-phosphate <=> Diphosphate + UDP-N-acetyl-alpha-D-glucosamine (R00416, EC 2.7.7.23). Catalysed by bifunctional UDP-N-acetylglucosamine pyrophosphorylase / glucosamine-1-phosphate N-acetyltransferase: glmU (mvi_40750), mvi_13610.

[Other genes on the map]
mvi_46980: short-chain dehydrogenase [K01784; EC 5.1.3.2]
mvi_29380: UDP-glucose 4-epimerase GalE [K01784; EC 5.1.3.2]
mvi_16900: NAD-dependent epimerase [K08679; EC 5.1.3.6]
mvi_20940: NAD-dependent epimerase [K08679; EC 5.1.3.6]
noeK (mvi_23950): phosphomannomutase [K01840; EC 5.4.2.8]

[Modules complete in this genome]
dTDP-L-Rha biosynthesis, Glc-1P => dTDP-L-Rha (M00793)
GDP-L-Fuc biosynthesis, GDP-Man => GDP-L-Fuc (M01016)
